Organism: Brachypodium distachyon
Source: MapMan bin assignment (PLAZA 5.0)

Adenosine dimethylase (1):
LOC100838309

Adenosine dimethylase (1):
- LOC100828870 (ribosomal RNA small subunit methyltransferase, mitochondrial)

Adenosine dimethylase (1):
LOC100842973

Guanosine methyltransferase (2):
- LOC100841945 (18S rRNA (guanine-N(7))-methyltransferase RID2)
- Bradi3g54507

C/D small nucleolar ribonucleoprotein (snoRNP) complex (9):
- LOC100838508 (probable nucleolar protein 5-2)
- LOC100822510 (nucleolar protein 56)
- LOC100828775 (probable ADP-ribosylation factor GTPase-activating protein AGD14)
- LOC100846789 (probable mediator of RNA polymerase II transcription subunit 36b)
- LOC100831411 (nucleolar protein 56)
- LOC100824839 (NHP2-like protein 1)
- LOC100844088 (NHP2-like protein 1)
- LOC100840221 (probable mediator of RNA polymerase II transcription subunit 36b)
- LOC100841812 (probable nucleolar protein 5-2)

MapMan bin: Protein biosynthesis > ribosome biogenesis > rRNA biosynthesis > post-transcriptional rRNA modification > methylation
Identifier: 17.1.1.2.1
Parent bin: Protein biosynthesis > ribosome biogenesis > rRNA biosynthesis > post-transcriptional rRNA modification
Child terms with annotated genes: Protein biosynthesis > ribosome biogenesis > rRNA biosynthesis > post-transcriptional rRNA modification > methylation > rRNA adenosine dimethylase (DIM1A) (1); Protein biosynthesis > ribosome biogenesis > rRNA biosynthesis > post-transcriptional rRNA modification > methylation > rRNA adenosine dimethylase (DIM1B) (1); Protein biosynthesis > ribosome biogenesis > rRNA biosynthesis > post-transcriptional rRNA modification > methylation > rRNA adenosine dimethylase (PFC) (1); Protein biosynthesis > ribosome biogenesis > rRNA biosynthesis > post-transcriptional rRNA modification > methylation > rRNA guanosine methyltransferase (RID2/Bud23/WBSCR22) (2); Protein biosynthesis > ribosome biogenesis > rRNA biosynthesis > post-transcriptional rRNA modification > methylation > C/D small nucleolar ribonucleoprotein (snoRNP) rRNA methylation complex (9)
